AGORA2 Lachnospiraceae nov ERR1022272: Vitamin B2 metabolism
Organism: Lachnospiraceae nov ERR1022272
9 reactions and 9 genes.
Reactions are grouped by the subsystem they have in other AGORA2 strains.

1. 3,4-Dihydroxy-2-butanone-4-phosphate synthase, EC 4.1.99.12
   D-ribulose 5-phosphate(2-) -> 3,4-dihydroxy-2-butanone 4-phosphate + Formate + proton  (cytoplasm)
   Genes: ERR1022272.contigs.RAST.CDS.1249 and ERR1022272.contigs.RAST.CDS.1249

2. riboflavin synthase, EC 2.5.1.9
   4-(1-D-Ribitylamino)-5-aminouracil + 3,4-dihydroxy-2-butanone 4-phosphate -> 6,7-Dimethyl-8-(1-D-ribityl)lumazine + 2 Water + hydrogenphosphate  (cytoplasm)
   Genes: ERR1022272.contigs.RAST.CDS.1250

3. riboflavin synthase, EC 2.5.1.9
   2 6,7-Dimethyl-8-(1-D-ribityl)lumazine -> 4-(1-D-Ribitylamino)-5-aminouracil + Riboflavin  (cytoplasm)
   Genes: ERR1022272.contigs.RAST.CDS.1248

4. Riboflavin Kinase, EC 2.7.1.26
   ATP + Riboflavin -> ADP + FMN + proton  (cytoplasm)
   Genes: ERR1022272.contigs.RAST.CDS.694 and ERR1022272.contigs.RAST.CDS.694

5. FMN Adenylyltransferase, EC 2.7.7.2
   ATP + FMN + proton -> Flavin adenine dinucleotide oxidized + Diphosphate  (cytoplasm)
   Genes: ERR1022272.contigs.RAST.CDS.694 and ERR1022272.contigs.RAST.CDS.694

6. GTP cyclohydrolase II, EC 3.5.4.25
   GTP + 3 Water -> 2,5-Diamino-6-hydroxy-4-(5-phosphoribosylamino)-pyrimidine + Formate + 2 proton + Diphosphate  (cytoplasm)
   Genes: ERR1022272.contigs.RAST.CDS.1249

7. diaminohydroxyphosphoribosylaminopyrimidine deaminase, EC 3.5.4.26
   2,5-Diamino-6-hydroxy-4-(5-phosphoribosylamino)-pyrimidine + Water + proton -> 5-Amino-6-(5-phosphoribosylamino)uracil + Ammonium  (cytoplasm)
   Genes: ERR1022272.contigs.RAST.CDS.1247 and ERR1022272.contigs.RAST.CDS.1247

8. 5-amino-6-(5-phosphoribosylamino)uracil reductase, EC 1.1.1.193
   5-Amino-6-(5-phosphoribosylamino)uracil + proton + Nicotinamide adenine dinucleotide phosphate - reduced -> 5-Amino-6-(5-phosphoribitylamino)uracil + Nicotinamide adenine dinucleotide phosphate  (cytoplasm)
   Genes: ERR1022272.contigs.RAST.CDS.1247

9. GTP diphosphokinase, EC 2.7.6.5
   ATP + GTP -> AMP + Guanosine 3-diphosphate 5-triphosphate + proton  (cytoplasm)
   Genes: ERR1022272.contigs.RAST.CDS.312 or ERR1022272.contigs.RAST.CDS.3367 or ERR1022272.contigs.RAST.CDS.3343 or ERR1022272.contigs.RAST.CDS.134

Genes: ERR1022272.contigs.RAST.CDS.1247, ERR1022272.contigs.RAST.CDS.1249, ERR1022272.contigs.RAST.CDS.694, ERR1022272.contigs.RAST.CDS.312, ERR1022272.contigs.RAST.CDS.3367, ERR1022272.contigs.RAST.CDS.3343, ERR1022272.contigs.RAST.CDS.134, ERR1022272.contigs.RAST.CDS.1250, ERR1022272.contigs.RAST.CDS.1248